Taurine and hypotaurine metabolism in unclassified Clostridiales 1 (metagenomic species pangenome msp_1314)
Subsystem of Gut microbiome atlas model msp_1314, a genome-scale metabolic model of unclassified Clostridiales 1 (metagenomic species pangenome msp_1314). It holds 3 reactions.
The model file names no subsystems; reactions are grouped by the subsystem or pathway that their identifiers have in BiGG, VMH, KEGG or MetaCyc, so a group may be only a fragment of its pathway.

reaction | equation | compartment | EC | gene rule | PMID
Acetyl-CoA:orthophosphate acetyltransferase | Phosphate + Acetyl-CoA + H+ <=> CoA + Acetylphosphate | cytosol | 2.3.1.8 | - | -
ATP:acetate phosphotransferase | ADP + Acetylphosphate => ATP + Acetate + H+ | cytosol | 2.7.2.1, 2.7.2.15 | - | -
rxn01758 | H2O + NAD + 3-Sulfinoalanine => NADH + H+ + L-Cysteate | cytosol | - | - | -